DNA replication in Agromyces luteolus

Class: Genetic information processing. Proteins placed by automatic annotation (unreviewed entries).

Member: ribonucleoside-diphosphate reductase (EC 1.17.4.1). Genes: nrdF (GLX25_03460, A0A7C9LFG7), nrdE (GLX25_03465, A0A7C9LRR7)
  a 2'-deoxyribonucleoside 5'-diphosphate + [thioredoxin]-disulfide + H2O = a ribonucleoside 5'-diphosphate + [thioredoxin]-dithiol [RHEA:23252]
